Protein biosynthesis > translation initiation > eIF2A-eIF5B initiator tRNA carrier complex > Met-tRNA positioning component eIF5B
Cucumis sativus, MapMan bin assignment (MapMan store resource 536)

Identifier: 17.3.3.2
Parent bin: Protein biosynthesis > translation initiation > eIF2A-eIF5B initiator tRNA carrier complex

Genes assigned to this bin (1):
- csav3_7g025160
